Vitamin B6 metabolism - Shewanella halotolerans
KEGG pathway shao00750
Organism: Shewanella halotolerans (Prokaryotes > Bacteria > other Gammaproteobacteria > Shewanella)
Derived from the reference map by orthology, which does not show that the pathway is active here.
Only part of this genome's gene assignments is listed here.
Class: Metabolism > Metabolism of cofactors and vitamins

Pyridoxal phosphate biosynthesis, erythrose-4P => pyridoxal-P (module M00124, complete in this genome):
1) D-Erythrose 4-phosphate <=> 4-Phospho-D-erythronate. D-Erythrose 4-phosphate + NAD+ + H2O <=> 4-Phospho-D-erythronate + NADH + H+ (R01825, EC 1.2.1.72). Catalysed by D-erythrose 4-phosphate dehydrogenase: epd (K0H81_03900).
2) 4-Phospho-D-erythronate <=> 2-Oxo-3-hydroxy-4-phosphobutanoate. 4-Phospho-D-erythronate + NAD+ <=> 2-Oxo-3-hydroxy-4-phosphobutanoate + NADH + H+ (R04210, EC 1.1.1.290). Catalysed by erythronate-4-phosphate dehydrogenase: K0H81_08140.
3) 2-Oxo-3-hydroxy-4-phosphobutanoate <=> O-Phospho-4-hydroxy-L-threonine. O-Phospho-4-hydroxy-L-threonine + 2-Oxoglutarate <=> 2-Oxo-3-hydroxy-4-phosphobutanoate + L-Glutamate (R05085, EC 2.6.1.52). Catalysed by phosphoserine aminotransferase: serC (K0H81_09980).
4) O-Phospho-4-hydroxy-L-threonine => 2-Amino-3-oxo-4-phosphonooxybutyrate. O-Phospho-4-hydroxy-L-threonine + NAD+ <=> 2-Amino-3-oxo-4-phosphonooxybutyrate + NADH + H+ (R05681, EC 1.1.1.262). Catalysed by 4-hydroxythreonine-4-phosphate dehydrogenase: pdxA (K0H81_15670).
5) 2-Amino-3-oxo-4-phosphonooxybutyrate => 3-Amino-2-oxopropyl phosphate. 2-Amino-3-oxo-4-phosphonooxybutyrate <=> 3-Amino-2-oxopropyl phosphate + CO2 (R07406, EC 1.1.1.262). Catalysed by 4-hydroxythreonine-4-phosphate dehydrogenase: pdxA.
6) 3-Amino-2-oxopropyl phosphate => Pyridoxine phosphate. 3-Amino-2-oxopropyl phosphate + 1-Deoxy-D-xylulose 5-phosphate <=> Pyridoxine phosphate + Orthophosphate + 2 H2O (R05838, EC 2.6.99.2). Catalysed by pyridoxine 5-phosphate synthase: pdxJ (K0H81_14830).
7) Pyridoxine phosphate => Pyridoxal phosphate. Pyridoxine phosphate + Oxygen <=> Hydrogen peroxide + Pyridoxal phosphate (R00278, EC 1.4.3.5). Catalysed by pyridoxamine 5'-phosphate oxidase: pdxH (K0H81_11740).

Further reactions:
- O-Phospho-4-hydroxy-L-threonine => 4-Hydroxy-L-threonine. O-Phospho-4-hydroxy-L-threonine + H2O <=> 4-Hydroxy-L-threonine + Orthophosphate (R05086, EC 4.2.3.1). Catalysed by threonine synthase: thrC (K0H81_14710).
- Pyridoxine <=> Pyridoxal. Pyridoxine + Oxygen <=> Pyridoxal + Hydrogen peroxide (R01711, EC 1.4.3.5). Catalysed by pyridoxamine 5'-phosphate oxidase: pdxH.
- Pyridoxamine phosphate => Pyridoxal phosphate. Pyridoxamine phosphate + H2O + Oxygen <=> Pyridoxal phosphate + Ammonia + Hydrogen peroxide (R00277, EC 1.4.3.5). Catalysed by pyridoxamine 5'-phosphate oxidase: pdxH.
- Pyridoxamine <=> Pyridoxal. Pyridoxamine + H2O + Oxygen <=> Pyridoxal + Ammonia + Hydrogen peroxide (R01710, EC 1.4.3.5). Catalysed by pyridoxamine 5'-phosphate oxidase: pdxH.

Modules complete in this genome:
- Pyridoxal phosphate biosynthesis, erythrose-4P => pyridoxal-P (M00124)
